Ribosome - Paenimyroides aestuarii
KEGG pathway paae03010
Organism: Paenimyroides aestuarii (Prokaryotes > Bacteria > Bacteroidota > Paenimyroides)
Genes are placed on KEGG's reference pathway by orthology. The organism may not use every step.
Class: Genetic Information Processing > Translation

Genes
NPX36_00650: 16S ribosomal RNA [K01977]
NPX36_02325: 16S ribosomal RNA [K01977]
NPX36_03605: 16S ribosomal RNA [K01977]
NPX36_09170: 16S ribosomal RNA [K01977]
NPX36_09930: 16S ribosomal RNA [K01977]
NPX36_10410: 16S ribosomal RNA [K01977]
NPX36_00630: 23S ribosomal RNA [K01980]
NPX36_02305: 23S ribosomal RNA [K01980]
NPX36_03590: 23S ribosomal RNA [K01980]
NPX36_09190: 23S ribosomal RNA [K01980]
NPX36_09950: 23S ribosomal RNA [K01980]
NPX36_10425: 23S ribosomal RNA [K01980]
rrf (NPX36_00625): 5S ribosomal RNA [K01985]
rrf (NPX36_02300): 5S ribosomal RNA [K01985]
rrf (NPX36_03585): 5S ribosomal RNA [K01985]
rrf (NPX36_09195): 5S ribosomal RNA [K01985]
rrf (NPX36_09955): 5S ribosomal RNA [K01985]
rrf (NPX36_10430): 5S ribosomal RNA [K01985]
rrf (NPX36_13860): 5S ribosomal RNA [K01985]
rpsA (NPX36_03615): 30S ribosomal protein S1 [K02945]
rpsB (NPX36_02750): 30S ribosomal protein S2 [K02967]
rpsC (NPX36_08025): 30S ribosomal protein S3 [K02982]
rpsD (NPX36_08120): 30S ribosomal protein S4 [K02986]
rpsE (NPX36_08080): 30S ribosomal protein S5 [K02988]
rpsF (NPX36_13085): 30S ribosomal protein S6 [K02990]
rpsG (NPX36_07980): 30S ribosomal protein S7 [K02992]
rpsH (NPX36_08065): 30S ribosomal protein S8 [K02994]
rpsI (NPX36_02755): 30S ribosomal protein S9 [K02996]
rpsJ (NPX36_07990): 30S ribosomal protein S10 [K02946]
rpsK (NPX36_08115): 30S ribosomal protein S11 [K02948]
rpsL (NPX36_07975): 30S ribosomal protein S12 [K02950]
rpsM (NPX36_08110): 30S ribosomal protein S13 [K02952]
rpsN (NPX36_08060): 30S ribosomal protein S14 [K02954]
rpsO (NPX36_02610): 30S ribosomal protein S15 [K02956]
NPX36_02280: 30S ribosomal protein S16 [K02959]
rpsQ (NPX36_08040): 30S ribosomal protein S17 [K02961]
rpsR (NPX36_13080): 30S ribosomal protein S18 [K02963]
rpsS (NPX36_08015): 30S ribosomal protein S19 [K02965]
rpsT (NPX36_00970): 30S ribosomal protein S20 [K02968]
rpsU (NPX36_07205): 30S ribosomal protein S21 [K02970]
rplA (NPX36_07260): 50S ribosomal protein L1 [K02863]
rplB (NPX36_08010): 50S ribosomal protein L2 [K02886]
rplC (NPX36_07995): 50S ribosomal protein L3 [K02906]
rplD (NPX36_08000): 50S ribosomal protein L4 [K02926]
rplE (NPX36_08055): 50S ribosomal protein L5 [K02931]
rplF (NPX36_08070): 50S ribosomal protein L6 [K02933]
rplI (NPX36_13075): 50S ribosomal protein L9 [K02939]
rplJ (NPX36_07265): 50S ribosomal protein L10 [K02864]
rplK (NPX36_07255): 50S ribosomal protein L11 [K02867]
rplL (NPX36_07270): 50S ribosomal protein L7/L12 [K02935]
rplM (NPX36_02760): 50S ribosomal protein L13 [K02871]
rplN (NPX36_08045): 50S ribosomal protein L14 [K02874]
rplO (NPX36_08090): 50S ribosomal protein L15 [K02876]
rplP (NPX36_08030): 50S ribosomal protein L16 [K02878]
rplQ (NPX36_08130): 50S ribosomal protein L17 [K02879]
rplR (NPX36_08075): 50S ribosomal protein L18 [K02881]
rplS (NPX36_00305): 50S ribosomal protein L19 [K02884]
rplT (NPX36_11485): 50S ribosomal protein L20 [K02887]
rplU (NPX36_00605): 50S ribosomal protein L21 [K02888]
rplV (NPX36_08020): 50S ribosomal protein L22 [K02890]
rplW (NPX36_08005): 50S ribosomal protein L23 [K02892]
rplX (NPX36_08050): 50S ribosomal protein L24 [K02895]
NPX36_03535: 50S ribosomal protein L25/general stress protein Ctc [K02897]
rpmA (NPX36_00600): 50S ribosomal protein L27 [K02899]
rpmB (NPX36_14140): 50S ribosomal protein L28 [K02902]
rpmC (NPX36_08035): 50S ribosomal protein L29 [K02904]
rpmD (NPX36_08085): 50S ribosomal protein L30 [K02907]
NPX36_10250: type B 50S ribosomal protein L31 [K02909]
rpmF (NPX36_06745): 50S ribosomal protein L32 [K02911]
rpmG (NPX36_14135): 50S ribosomal protein L33 [K02913]
rpmH (NPX36_13570): 50S ribosomal protein L34 [K02914]
rpmI (NPX36_11490): 50S ribosomal protein L35 [K02916]
ykgO (NPX36_08105): type B 50S ribosomal protein L36 [K02919]
